Organism: Cryptosporangium arvum DSM 44712. Proteins placed by automatic annotation (unreviewed entries).

Sub-pathway: L-homoserine from L-aspartate
Step 1 of 3: aspartate kinase (EC 2.7.2.4). Genes: CryarDRAFT_0226 (A0A010YVN5)
  L-aspartate + ATP = 4-phospho-L-aspartate + ADP [RHEA:23776]
Step 2 of 3: aspartate-semialdehyde dehydrogenase (EC 1.2.1.11). Genes: asd (CryarDRAFT_0227, A0A010ZKM1)
  L-aspartate 4-semialdehyde + phosphate + NADP(+) = 4-phospho-L-aspartate + NADPH + H(+) [RHEA:24284]

Sub-pathway: L-methionine from L-homocysteine (MetE route)
Step 1 of 1: 5-methyltetrahydropteroyltriglutamate--homocysteine S-methyltransferase (EC 2.1.1.14). Genes: metE (CryarDRAFT_3607, A0A010Z4Z9)
  5-methyltetrahydropteroyltri-L-glutamate + L-homocysteine = tetrahydropteroyltri-L-glutamate + L-methionine [RHEA:21196]

Pathway: L-methionine biosynthesis via de novo pathway (amino-acid biosynthesis) in Cryptosporangium arvum DSM 44712.
